Organism: Actinidia chinensis
Source: MapMan bin assignment (PLAZA 5.0)

TRNA deaminase (2):
Actinidia10034, Actinidia20926

TAD2-TAD3 tRNA deaminase complex (1):
Actinidia29363

MapMan bin: RNA processing > RNA modification > adenosine deamination
Identifier: 16.5.1
Parent bin: RNA processing > RNA modification
Child terms with annotated genes: RNA processing > RNA modification > adenosine deamination > tRNA adenosine deaminase (TAD1) (2); RNA processing > RNA modification > adenosine deamination > TAD2-TAD3 tRNA adenosine deaminase complex (1)
